Folate biosynthesis - Nomascus leucogenys (northern white-cheeked gibbon)
KEGG pathway nle00790
Organism: Nomascus leucogenys (northern white-cheeked gibbon) (Eukaryotes > Animals > Mammals > Primates)
The steps and any description are KEGG's general ones. This genome's genes are matched to them by orthology.
Class: Metabolism > Metabolism of cofactors and vitamins

Tetrahydrobiopterin biosynthesis, GTP => BH4 (module M00842, complete in this genome):
Step 1: GTP => Formamidopyrimidine nucleoside triphosphate. GTP + H2O <=> Formamidopyrimidine nucleoside triphosphate (R00428, EC 3.5.4.16). Catalysed by GTP cyclohydrolase IA: GCH1 (100590080).
Step 2: Formamidopyrimidine nucleoside triphosphate => 2,5-Diaminopyrimidine nucleoside triphosphate. Formamidopyrimidine nucleoside triphosphate + H2O <=> 2,5-Diaminopyrimidine nucleoside triphosphate + Formate (R05046, EC 3.5.4.16). Catalysed by GTP cyclohydrolase IA: GCH1.
Step 3: 2,5-Diaminopyrimidine nucleoside triphosphate <=> 2,5-Diamino-6-(5'-triphosphoryl-3',4'-trihydroxy-2'-oxopentyl)-amino-4-oxopyrimidine (R05048, EC 3.5.4.16). Catalysed by GTP cyclohydrolase IA: GCH1.
Step 4: 2,5-Diamino-6-(5'-triphosphoryl-3',4'-trihydroxy-2'-oxopentyl)-amino-4-oxopyrimidine => 7,8-Dihydroneopterin 3'-triphosphate. 7,8-Dihydroneopterin 3'-triphosphate + H2O <=> 2,5-Diamino-6-(5'-triphosphoryl-3',4'-trihydroxy-2'-oxopentyl)-amino-4-oxopyrimidine (R04639, EC 3.5.4.16). Catalysed by GTP cyclohydrolase IA: GCH1.
Step 5: 7,8-Dihydroneopterin 3'-triphosphate => 6-Pyruvoyltetrahydropterin. 7,8-Dihydroneopterin 3'-triphosphate <=> 6-Pyruvoyltetrahydropterin + Triphosphate (R04286, EC 4.2.3.12). Catalysed by 6-pyruvoyltetrahydropterin/6-carboxytetrahydropterin synthase: PTS (100587313).
Step 6: 6-Pyruvoyltetrahydropterin => Tetrahydrobiopterin. Tetrahydrobiopterin + 2 NADP+ <=> 6-Pyruvoyltetrahydropterin + 2 NADPH + 2 H+ (R08208, EC 1.1.1.153). Catalysed by sepiapterin reductase: SPR (100585484).

Molybdenum cofactor biosynthesis, GTP => molybdenum cofactor (module M00880, complete in this genome):
Step 1: GTP => (8S)-3',8-Cyclo-7,8-dihydroguanosine 5'-triphosphate. GTP + S-Adenosyl-L-methionine + Reduced acceptor <=> (8S)-3',8-Cyclo-7,8-dihydroguanosine 5'-triphosphate + 5'-Deoxyadenosine + L-Methionine + Acceptor (R09394, EC 4.1.99.22). Catalysed by GTP 3',8-cyclase / cyclic pyranopterin monophosphate synthase: MOCS1 (100592751).
Step 2: (8S)-3',8-Cyclo-7,8-dihydroguanosine 5'-triphosphate => Precursor Z. (8S)-3',8-Cyclo-7,8-dihydroguanosine 5'-triphosphate + H2O <=> Precursor Z + Diphosphate (R11372, EC 4.6.1.17). Catalysed by GTP 3',8-cyclase / cyclic pyranopterin monophosphate synthase: MOCS1.
Step 3: Precursor Z => Molybdopterin. Precursor Z + 2 Thiocarboxy-[sulfur-carrier protein] <=> Molybdopterin + 2 Sulfur-carrier protein (R09395, EC 2.8.1.12). Catalysed by molybdopterin synthase catalytic subunit: MOCS2 (100588997).
Step 4: Molybdopterin => Adenylated molybdopterin. ATP + Molybdopterin <=> Diphosphate + Adenylated molybdopterin (R09726, EC 2.7.7.75). Catalysed by gephyrin: GPHN (100586488).
Step 5: Adenylated molybdopterin => Molybdoenzyme molybdenum cofactor. Adenylated molybdopterin + Molybdate <=> Molybdoenzyme molybdenum cofactor + AMP + H2O (R09735, EC 2.10.1.1). Catalysed by gephyrin: GPHN.

Tetrahydrofolate biosynthesis, GTP => THF (module M00126, partly present):
Step 1: GTP => Formamidopyrimidine nucleoside triphosphate. Reaction R00428 (GCH1), as in step 1 of module M00842.
Step 2: Formamidopyrimidine nucleoside triphosphate => 2,5-Diaminopyrimidine nucleoside triphosphate. Reaction R05046 (GCH1), as in step 2 of module M00842.
Step 3: 2,5-Diaminopyrimidine nucleoside triphosphate => 2,5-Diamino-6-(5'-triphosphoryl-3',4'-trihydroxy-2'-oxopentyl)-amino-4-oxopyrimidine. Reaction R05048 (GCH1), as in step 3 of module M00842.
Step 4: 2,5-Diamino-6-(5'-triphosphoryl-3',4'-trihydroxy-2'-oxopentyl)-amino-4-oxopyrimidine => 7,8-Dihydroneopterin 3'-triphosphate. Reaction R04639 (GCH1), as in step 4 of module M00842.
Step 5: 7,8-Dihydroneopterin 3'-triphosphate => Dihydroneopterin phosphate. Reaction R04638. No gene is listed for this step.
Step 6: Dihydroneopterin phosphate => 7,8-Dihydroneopterin. Reaction R04621. No gene is listed for this step.
- Alternative to steps 5-6: 7,8-Dihydroneopterin 3'-triphosphate => 7,8-Dihydroneopterin. 7,8-Dihydroneopterin 3'-triphosphate + 3 H2O <=> 7,8-Dihydroneopterin + 3 Orthophosphate (R04620, EC 3.1.3.1). Catalysed by alkaline phosphatase: ALPG (100592025), ALPI (100592927), ALPL (100602436), 115832346.
Step 7: 7,8-Dihydroneopterin => 6-(Hydroxymethyl)-7,8-dihydropterin. Reaction R03504. No gene is listed for this step.
Step 8: 6-(Hydroxymethyl)-7,8-dihydropterin => 6-Hydroxymethyl-7,8-dihydropterin diphosphate. Reaction R03503. No gene is listed for this step.
Step 9: From the product of step 7: 6-(Hydroxymethyl)-7,8-dihydropterin => Dihydropteroate. Reaction R03066. No gene is listed for this step.
Step 10: From the product of step 8: 6-Hydroxymethyl-7,8-dihydropterin diphosphate => Dihydropteroate. Reaction R03067. No gene is listed for this step.
Step 11: Dihydropteroate => Dihydrofolate. ATP + Dihydropteroate + L-Glutamate <=> ADP + Orthophosphate + Dihydrofolate (R02237, EC 6.3.2.17). Catalysed by folylpolyglutamate synthase: FPGS (100597430).
Step 12: Dihydrofolate <=> Tetrahydrofolate. Tetrahydrofolate + NAD+ <=> Dihydrofolate + NADH + H+ (R00936, EC 1.5.1.3). Catalysed by dihydrofolate reductase: DHFR (100595264), DHFR2 (100601930). Alternatively: Tetrahydrofolate + NADP+ <=> Dihydrofolate + NADPH + H+ (R00939, EC 1.5.1.3). Catalysed by dihydrofolate reductase: DHFR, DHFR2.

Further reactions:
- 7,8-Dihydroneopterin 3'-triphosphate => 6-Carboxy-5,6,7,8-tetrahydropterin. 7,8-Dihydroneopterin 3'-triphosphate + H2O <=> 6-Carboxy-5,6,7,8-tetrahydropterin + Acetaldehyde + Triphosphate (R09959, EC 4.1.2.50). Catalysed by 6-pyruvoyltetrahydropterin/6-carboxytetrahydropterin synthase: PTS.
- Dihydrofolate <=> Folate. Dihydrofolate + NAD+ <=> Folate + NADH + H+ (R02235, EC 1.5.1.3). Catalysed by dihydrofolate reductase: DHFR, DHFR2.
- Folate => Tetrahydrofolate. Tetrahydrofolate + 2 NAD+ <=> Folate + 2 NADH + 2 H+ (R00937, EC 1.5.1.3). Catalysed by dihydrofolate reductase: DHFR, DHFR2.
- Tetrahydrofolate <=> THF-L-glutamate. ATP + Tetrahydrofolate + L-Glutamate <=> ADP + Orthophosphate + THF-L-glutamate (R00942, EC 6.3.2.17). Catalysed by folylpolyglutamate synthase: FPGS.
- Folate => Tetrahydrofolate. Tetrahydrofolate + 2 NADP+ <=> Folate + 2 NADPH + 2 H+ (R00940, EC 1.5.1.3). Catalysed by dihydrofolate reductase: DHFR, DHFR2.
- Dihydrofolate <=> Folate. Dihydrofolate + NADP+ <=> Folate + NADPH + H+ (R02236, EC 1.5.1.3). Catalysed by dihydrofolate reductase: DHFR, DHFR2.
- 6-Pyruvoyltetrahydropterin => 6-Lactoyl-5,6,7,8-tetrahydropterin. 6-Lactoyl-5,6,7,8-tetrahydropterin + NADP+ <=> 6-Pyruvoyltetrahydropterin + NADPH + H+ (R04285, EC 1.1.1.184, 1.1.1.21). Catalysed by aldehyde reductase: AKR1B1 (100585224), AKR1B10 (100585902); carbonyl reductase 1: CBR1 (100595150).
- 6-Lactoyl-5,6,7,8-tetrahydropterin => Tetrahydrobiopterin. Tetrahydrobiopterin + NADP+ <=> 6-Lactoyl-5,6,7,8-tetrahydropterin + NADPH + H+ (R01813, EC 1.1.1.153). Catalysed by sepiapterin reductase: SPR.
- Tetrahydrobiopterin => 4a-Hydroxytetrahydrobiopterin. L-Phenylalanine + Tetrahydrobiopterin + Oxygen <=> L-Tyrosine + 4a-Hydroxytetrahydrobiopterin (R07211, EC 1.14.16.1). Catalysed by phenylalanine-4-hydroxylase: PAH (100596095).
- 4a-Hydroxytetrahydrobiopterin => Dihydrobiopterin. 4a-Hydroxytetrahydrobiopterin <=> Dihydrobiopterin + H2O (R04734, EC 4.2.1.96). Catalysed by 4a-hydroxytetrahydrobiopterin dehydratase: PCBD1 (100590098), PCBD2 (100603432).
- Dihydrobiopterin <=> Tetrahydrobiopterin. Dihydrobiopterin + NADH + H+ <=> Tetrahydrobiopterin + NAD+ (R01793, EC 1.5.1.34). Catalysed by dihydropteridine reductase: QDPR (100581432).
- Tetrahydrobiopterin => 4a-Hydroxytetrahydrobiopterin. L-Tyrosine + Tetrahydrobiopterin + Oxygen <=> 3,4-Dihydroxy-L-phenylalanine + 4a-Hydroxytetrahydrobiopterin (R07212, EC 1.14.16.2). Catalysed by tyrosine 3-monooxygenase: TH (100591963).
- Tetrahydrobiopterin => 4a-Hydroxytetrahydrobiopterin. L-Tryptophan + Tetrahydrobiopterin + Oxygen <=> 5-Hydroxy-L-tryptophan + 4a-Hydroxytetrahydrobiopterin (R07213, EC 1.14.16.4). Catalysed by tryptophan 5-monooxygenase: TPH2 (100588345), TPH1 (100601780).
- Dihydrobiopterin <=> Tetrahydrobiopterin. Dihydrobiopterin + NADPH + H+ <=> Tetrahydrobiopterin + NADP+ (R01794, EC 1.5.1.34). Catalysed by dihydropteridine reductase: QDPR.
- 7,8-Dihydrobiopterin => Tetrahydrobiopterin. Tetrahydrobiopterin + NADP+ <=> 7,8-Dihydrobiopterin + NADPH + H+ (R11765, EC 1.5.1.3). Catalysed by dihydrofolate reductase: DHFR, DHFR2.
- Sepiapterin => 7,8-Dihydrobiopterin. 7,8-Dihydrobiopterin + NADP+ <=> Sepiapterin + NADPH + H+ (R02975, EC 1.1.1.153, 1.1.1.184). Catalysed by sepiapterin reductase: SPR; carbonyl reductase 1: CBR1.
- 6-Pyruvoyltetrahydropterin => 6-(1'-Hydroxy-2'-oxopropyl)-tetrahydropterin. 6-(1'-Hydroxy-2'-oxopropyl)-tetrahydropterin + NADP+ <=> 6-Pyruvoyltetrahydropterin + NADPH + H+ (R11763, EC 1.1.1.153, 1.1.1.213). Catalysed by sepiapterin reductase: SPR; aldo-keto reductase family 1 member C3: 100593325, 100604844, 100606512.
- 6-(1'-Hydroxy-2'-oxopropyl)-tetrahydropterin => Tetrahydrobiopterin. Tetrahydrobiopterin + NADP+ <=> 6-(1'-Hydroxy-2'-oxopropyl)-tetrahydropterin + NADPH + H+ (R11764, EC 1.1.1.21). Catalysed by aldehyde reductase: AKR1B1, AKR1B10.
- Molybdoenzyme molybdenum cofactor => Thio-molybdenum cofactor. Molybdoenzyme molybdenum cofactor + L-Cysteine + Reduced acceptor + H+ <=> Thio-molybdenum cofactor + L-Alanine + H2O + Acceptor (R11583, EC 2.8.1.9). Catalysed by molybdenum cofactor sulfurtransferase: MOCOS (100603055).
- THF-polyglutamate <=> THF-polyglutamate. ATP + THF-polyglutamate(n) + L-Glutamate <=> ADP + Orthophosphate + THF-polyglutamate(n+1) (R04241, EC 6.3.2.17). Catalysed by folylpolyglutamate synthase: FPGS.
- THF-polyglutamate => Tetrahydrofolate. THF-polyglutamate + (n-1) H2O <=> Tetrahydrofolate + (n-1) L-Glutamate (R04242, EC 3.4.19.9). Catalysed by gamma-glutamyl hydrolase: GGH (100595851).

Modules complete in this genome:
- Tetrahydrobiopterin biosynthesis, GTP => BH4 (M00842)
- Molybdenum cofactor biosynthesis, GTP => molybdenum cofactor (M00880)
